Pathway: Naphthalene degradation - Verrucomicrobium sp. GAS474
KEGG pathway veg00626
Organism: Verrucomicrobium sp. GAS474 (Prokaryotes > Bacteria > Verrucomicrobiota > Verrucomicrobium)
Projected from a reference pathway through KEGG orthologs, so not all of it need apply to this organism.
Class: Metabolism > Xenobiotics biodegradation and metabolism

Reactions:
* 1-Hydroxymethylnaphthalene => 1-Naphthaldehyde. 1-Hydroxymethylnaphthalene + NAD+ <=> 1-Naphthaldehyde + NADH + H+ (R06917, EC 1.1.1.1). Catalysed by S-(hydroxymethyl)glutathione dehydrogenase / alcohol dehydrogenase: SAMN05444156_0969; alcohol dehydrogenase, propanol-preferring: SAMN05444156_2501.
* (2-Naphthyl)methanol => 2-Naphthaldehyde. (2-Naphthyl)methanol + NAD+ <=> 2-Naphthaldehyde + NADH + H+ (R06927, EC 1.1.1.1). Catalysed by S-(hydroxymethyl)glutathione dehydrogenase / alcohol dehydrogenase: SAMN05444156_0969; alcohol dehydrogenase, propanol-preferring: SAMN05444156_2501.
